# Chromatin organisation > post-translational histone modification > histone acetylation > HD1-type histone deacetylase activities

Organism: Solanum tuberosum
Source: MapMan bin assignment (Mercator4 v7, UniTato)

Chromatin organisation > post-translational histone modification > histone acetylation > HD1-type histone deacetylase activities > class-I histone deacetylase activities (28):
Soltu.DM.12G005950, Soltu.DM.02G032370, PGSC0003DMG400026529, Soltu.DM.12G005930, Soltu.DM.01G023010, Soltu.DM.03G026030, Soltu.DM.04G034880, Soltu.DM.06G029470, Soltu.DM.05G019140, Soltu.DM.04G018230, Soltu.DM.09G028460, Soltu.DM.05G025240, Soltu.DM.08G028060, Soltu.DM.12G005960, Soltu.DM.05G019280, Soltu.DM.12G005940, Soltu.DM.01G022050, Soltu.DM.04G033070, Soltu.DM.02G010070, Soltu.DM.05G006920, Soltu.DM.12G005970, Soltu.DM.05G027030, Sotub11g024830, Soltu.DM.06G034900, Soltu.DM.01G023000,
Soltu.DM.01G023020, Soltu.DM.06G026830, Soltu.DM.11G026590

Chromatin organisation > post-translational histone modification > histone acetylation > HD1-type histone deacetylase activities > class-II histone deacetylase *(HDA5/8) (4):
- Soltu.DM.01G006160
- Soltu.DM.03G029300
- Soltu.DM.03G034260
- Soltu.DM.06G029470

Chromatin organisation > post-translational histone modification > histone acetylation > HD1-type histone deacetylase activities > class-III histone deacetylase *(HDA2) (1):
- Soltu.DM.08G013530

Identifier: 11.3.2.3
Parent bin: Chromatin organisation > post-translational histone modification > histone acetylation
Child terms with annotated genes: Chromatin organisation > post-translational histone modification > histone acetylation > HD1-type histone deacetylase activities > class-I histone deacetylase activities (28); Chromatin organisation > post-translational histone modification > histone acetylation > HD1-type histone deacetylase activities > class-II histone deacetylase *(HDA5/8) (4); Chromatin organisation > post-translational histone modification > histone acetylation > HD1-type histone deacetylase activities > class-III histone deacetylase *(HDA2) (1)
